Clusters of the STRING functional association network
Organism: Malus domestica
Each line gives the genes, then the name.

DVH24_025552, DVH24_029174, DVH24_023427, DVH24_040767, DVH24_041423, DVH24_040251, DVH24_005653, DVH24_005853, DVH24_017029, DVH24_027342, DVH24_024162, DVH24_024800, DVH24_009198, DVH24_011685, DVH24_000770, DVH24_001548, DVH24_017801, DVH24_022514, DVH24_034069 -> Mixed, incl. Putative nucleotide-diphospho-sugar transferase At1g28695/At4g15970-like, and Regulation of mitochondrial RNA catabolic process
DVH24_025552, DVH24_040767, DVH24_041423, DVH24_005653, DVH24_005853, DVH24_017029, DVH24_024162, DVH24_024800, DVH24_000770, DVH24_022514 -> Mixed, incl. Heavy metal-associated isoprenylated plant protein 1/3/5/6, and Water Stress and Hypersensitive response
DVH24_025552, DVH24_041423, DVH24_005653, DVH24_024162, DVH24_022514 -> Mixed, incl. Water Stress and Hypersensitive response, and DVL family
DVH24_029174, DVH24_023427, DVH24_027342, DVH24_017801, DVH24_034069 -> Regulation of mitochondrial RNA catabolic process, and Putative nucleotide-diphospho-sugar transferase At1g28695/At4g15970-like
DVH24_027656, DVH24_028436, DVH24_015574, DVH24_012262, DVH24_012415, DVH24_016739, DVH24_029133, DVH24_029383, DVH24_019129, DVH24_039843, DVH24_004630, DVH24_040871, DVH24_034979, DVH24_035088, DVH24_005883, DVH24_003725, DVH24_040136, DVH24_005750, DVH24_013119, DVH24_005904, DVH24_017282, DVH24_033017, DVH24_028749, DVH24_020782, DVH24_033601, DVH24_016057, DVH24_023952, DVH24_016053, DVH24_008473, DVH24_035720, DVH24_011471, DVH24_001364, DVH24_000800, DVH24_038541, DVH24_039011, DVH24_038858, DVH24_006589, DVH24_026318, DVH24_005245, DVH24_023055, DVH24_015409 -> Mixed, incl. CASP-like protein 5, and RAB6-interacting golgin
DVH24_027656, DVH24_012262, DVH24_012415, DVH24_016739, DVH24_029133, DVH24_029383, DVH24_039843, DVH24_004630, DVH24_040871, DVH24_035088, DVH24_005883, DVH24_003725, DVH24_005750, DVH24_013119, DVH24_005904, DVH24_017282, DVH24_033017, DVH24_028749, DVH24_020782, DVH24_033601, DVH24_016057, DVH24_023952, DVH24_016053, DVH24_008473, DVH24_011471, DVH24_001364, DVH24_000800, DVH24_038541, DVH24_038858, DVH24_006589, DVH24_026318, DVH24_005245, DVH24_015409 -> Mixed, incl. CASP-like protein 5, and Optic atrophy 3-like
DVH24_012262, DVH24_012415, DVH24_016739, DVH24_029383, DVH24_039843, DVH24_040871, DVH24_035088, DVH24_003725, DVH24_013119, DVH24_005904, DVH24_017282, DVH24_033017, DVH24_028749, DVH24_020782, DVH24_033601, DVH24_016057, DVH24_023952, DVH24_016053, DVH24_008473, DVH24_011471, DVH24_001364, DVH24_000800, DVH24_038541, DVH24_038858, DVH24_026318 -> Mixed, incl. Optic atrophy 3-like, and CASP-like protein 5
DVH24_012262, DVH24_012415, DVH24_029383, DVH24_040871, DVH24_035088, DVH24_013119, DVH24_017282, DVH24_033017, DVH24_028749, DVH24_020782, DVH24_033601, DVH24_016057, DVH24_016053, DVH24_011471, DVH24_001364, DVH24_026318 -> Mixed, incl. Phosphatidylinositol transfer activity, and Optic atrophy 3-like
DVH24_012262, DVH24_029383, DVH24_040871, DVH24_035088, DVH24_017282, DVH24_033017, DVH24_028749, DVH24_016057, DVH24_016053, DVH24_011471, DVH24_001364 -> Mixed, incl. Optic atrophy 3-like, and Choline transporter-like
DVH24_012262, DVH24_035088, DVH24_017282, DVH24_033017, DVH24_028749 -> Mixed, incl. Sterol catabolic process, and Optic atrophy 3-like
DVH24_029383, DVH24_040871, DVH24_016053, DVH24_011471, DVH24_001364 -> Mixed, incl. Protein of unknown function (DUF2462), and Optic atrophy 3-like
DVH24_039843, DVH24_003725, DVH24_008473, DVH24_000800, DVH24_038541 -> Mixed, incl. Optic atrophy 3-like, and Rapid ALkalinization Factor
DVH24_015574, DVH24_019129, DVH24_034979, DVH24_040136, DVH24_035720, DVH24_023055 -> Mixed, incl. RAB6-interacting golgin, and Protein of unknown function, DUF604
DVH24_007542, DVH24_029817, DVH24_004956, DVH24_036952, DVH24_034380, DVH24_034523, DVH24_034381, DVH24_023012 -> Mixed, incl. Glycosyl hydrolase family 10, and Glycosyl hydrolase family 10
DVH24_037205, DVH24_041221, DVH24_042447, DVH24_033435, DVH24_033495, DVH24_033434, DVH24_033484, DVH24_033486, DVH24_033502, DVH24_033501, DVH24_033489, DVH24_033508, DVH24_033497, DVH24_024842, DVH24_002951, DVH24_022475 -> Hobbit, and Regulation of lipid kinase activity
DVH24_037205, DVH24_041221, DVH24_042447, DVH24_033435, DVH24_033434, DVH24_033484, DVH24_033486, DVH24_033501, DVH24_024842, DVH24_002951, DVH24_022475 -> Hobbit, and Regulation of lipid kinase activity
DVH24_037205, DVH24_041221, DVH24_042447, DVH24_024842, DVH24_002951, DVH24_022475 -> Mixed, incl. Regulation of lipid kinase activity, and D-ribulokinase activity
DVH24_027599, DVH24_007265, DVH24_037269, DVH24_037175, DVH24_012010, DVH24_018898, DVH24_012466, DVH24_029011, DVH24_016636, DVH24_029899, DVH24_012595, DVH24_030069, DVH24_012467, DVH24_030057, DVH24_030068, DVH24_039312, DVH24_039648, DVH24_041346, DVH24_036337, DVH24_003558, DVH24_036515, DVH24_003697, DVH24_005583, DVH24_005982, DVH24_003392, DVH24_041982, DVH24_021987, DVH24_042139, DVH24_017514, DVH24_000544, DVH24_000543, DVH24_020166, DVH24_023991, DVH24_025050, DVH24_011253, DVH24_011623, DVH24_035849, DVH24_014919, DVH24_030645, DVH24_002617, DVH24_001109, DVH24_002919, DVH24_000936, DVH24_015113, DVH24_001106, DVH24_004336, DVH24_002920, DVH24_038379, DVH24_038796, DVH24_038847, DVH24_026293, DVH24_033936, DVH24_026291, DVH24_026448, DVH24_023362, AP2D17, AP2D46 -> Mostly uncharacterized, incl. Triacylglycerol lipase OBL1-like, and Phospholipase A1 activity
DVH24_007265, DVH24_037269, DVH24_037175, DVH24_012010, DVH24_018898, DVH24_012466, DVH24_029011, DVH24_016636, DVH24_029899, DVH24_012595, DVH24_030069, DVH24_012467, DVH24_030057, DVH24_030068, DVH24_039648, DVH24_041346, DVH24_036337, DVH24_003558, DVH24_036515, DVH24_003697, DVH24_005982, DVH24_003392, DVH24_021987, DVH24_042139, DVH24_017514, DVH24_000544, DVH24_000543, DVH24_020166, DVH24_023991, DVH24_011253, DVH24_011623, DVH24_035849, DVH24_014919, DVH24_030645, DVH24_002617, DVH24_001109, DVH24_002919, DVH24_000936, DVH24_015113, DVH24_001106, DVH24_004336, DVH24_002920, DVH24_038379, DVH24_038796, DVH24_026293, DVH24_033936, DVH24_026291, DVH24_026448, DVH24_023362, AP2D17, AP2D46 -> Mixed, incl. Triacylglycerol lipase OBL1-like, and Phospholipase A1 activity
DVH24_012010, DVH24_018898, DVH24_012466, DVH24_016636, DVH24_012595, DVH24_030069, DVH24_012467, DVH24_030057, DVH24_030068, DVH24_003558, DVH24_036515, DVH24_005982, DVH24_042139, DVH24_020166, DVH24_023991, DVH24_035849, DVH24_002617, DVH24_001109, DVH24_002919, DVH24_000936, DVH24_015113, DVH24_001106, DVH24_004336, DVH24_002920, DVH24_038379, DVH24_038796, DVH24_026293, DVH24_026291, DVH24_023362, AP2D17, AP2D46 -> Mixed, incl. Triacylglycerol lipase OBL1-like, and Clathrin-coated vesicle cargo loading
DVH24_018854, DVH24_002090, DVH24_040209, DVH24_002480, DVH24_021980, DVH24_020796, DVH24_007846, DVH24_008653, DVH24_037935, DVH24_001499 -> Mixed, incl. Tautomerase/MIF superfamily, and K Homology domain, type 1
DVH24_012010, DVH24_018898, DVH24_012466, DVH24_012595, DVH24_030069, DVH24_012467, DVH24_030057, DVH24_030068, DVH24_003558, DVH24_036515, DVH24_005982, DVH24_042139, DVH24_020166, DVH24_023991, DVH24_035849, DVH24_001109, DVH24_000936, DVH24_015113, DVH24_001106, DVH24_004336, DVH24_038796, DVH24_026293, DVH24_026291, DVH24_023362, AP2D17, AP2D46 -> Mixed, incl. Triacylglycerol lipase OBL1-like, and Clathrin-coated vesicle cargo loading
DVH24_012010, DVH24_018898, DVH24_012595, DVH24_030057, DVH24_030068, DVH24_003558, DVH24_036515, DVH24_042139, DVH24_020166, DVH24_023991, DVH24_015113, DVH24_004336, DVH24_038796, DVH24_026291, DVH24_023362, AP2D17, AP2D46 -> Mixed, incl. Clathrin-coated vesicle cargo loading, and Triacylglycerol lipase OBL1-like
DVH24_012010, DVH24_012595, DVH24_030068, DVH24_003558, DVH24_036515, DVH24_042139, DVH24_020166, DVH24_023991, DVH24_004336, DVH24_026291, DVH24_023362 -> Mixed, incl. Clathrin-coated vesicle cargo loading, and Triacylglycerol lipase OBL1-like
DVH24_040209, DVH24_002480, DVH24_021980, DVH24_007846, DVH24_037935 -> Mixed, incl. Cell fate determination, and CID domain
DVH24_012595, DVH24_020166, DVH24_023991, DVH24_004336, DVH24_023362 -> Mixed, incl. Clathrin-coated vesicle cargo loading, and Glycosyl transferase family 2
DVH24_012466, DVH24_030069, DVH24_012467, DVH24_035849, DVH24_001109, DVH24_000936, DVH24_001106, DVH24_026293 -> Triacylglycerol lipase OBL1-like, and Galactolipase activity
DVH24_007265, DVH24_037269, DVH24_037175, DVH24_029011, DVH24_029899, DVH24_039648, DVH24_041346, DVH24_036337, DVH24_003697, DVH24_021987, DVH24_017514, DVH24_000544, DVH24_000543, DVH24_011253, DVH24_011623, DVH24_014919, DVH24_030645, DVH24_033936, DVH24_026448 -> Mixed, incl. Seed oilbody biogenesis, and Triacylglycerol lipase OBL1-like
DVH24_037269, DVH24_029899, DVH24_039648, DVH24_021987, DVH24_000544, DVH24_000543, DVH24_026448 -> Mixed, incl. Seed oilbody biogenesis, and Triacylglycerol lipase OBL1-like
DVH24_037175, DVH24_041346, DVH24_036337, DVH24_014919, DVH24_030645 -> Mixed, incl. Tensin-type phosphatase domain, and Glycosyl transferase family 8
DVH24_027599, DVH24_039312, DVH24_005583, DVH24_041982, DVH24_025050 -> Mixed, incl. Tyrosine-protein kinase, catalytic domain, and Receptor-like kinase WAK-like
DVH24_018854, DVH24_002090, DVH24_020796, DVH24_008653, DVH24_001499 -> Tautomerase/MIF superfamily, and KSRP (KHSRP) binds and destabilizes mRNA
DVH24_030819, DVH24_007591, DVH24_007257, DVH24_015737, DVH24_023721, DVH24_040309, DVH24_026878, DVH24_028726, DVH24_034448, DVH24_021777, DVH24_035394, DVH24_035601, DVH24_009888, DVH24_010517, DVH24_003053, DVH24_023282 -> Mixed, incl. Glycosyltransferase subfamily 4-like, N-terminal domain, and Movement in host
DVH24_030819, DVH24_007591, DVH24_007257, DVH24_023721, DVH24_040309, DVH24_028726, DVH24_034448, DVH24_035394, DVH24_009888, DVH24_010517, DVH24_023282 -> Mixed, incl. (1->3)-beta-D-glucan binding, and Movement in host
DVH24_023721, DVH24_028726, DVH24_034448, DVH24_009888, DVH24_010517, DVH24_023282 -> Movement in host, and (1->3)-beta-D-glucan binding
DVH24_015737, DVH24_026878, DVH24_021777, DVH24_035601, DVH24_003053 -> Glycosyltransferase subfamily 4-like, N-terminal domain
DVH24_027716, DVH24_031028, DVH24_007216, DVH24_037398, DVH24_018673, DVH24_037071, DVH24_007428, DVH24_007281, DVH24_025238, DVH24_042737, DVH24_042807, DVH24_019468, DVH24_001640, DVH24_040665, DVH24_039768, DVH24_001972, DVH24_041176, DVH24_040589, DVH24_004744, DVH24_004715, DVH24_027344, DVH24_028548, DVH24_017234, DVH24_028532, DVH24_035202, DVH24_031941, DVH24_031619, DVH24_031618, DVH24_006872, DVH24_021006, DVH24_020944, DVH24_024372, DVH24_013670, DVH24_016201, DVH24_008538, DVH24_016190, DVH24_016198, DVH24_009565, DVH24_010349, DVH24_015108, DVH24_001431, DVH24_002568, DVH24_002589, DVH24_006725, DVH24_026376, DVH24_022914 -> Mostly uncharacterized, incl. Zinc finger, CTCHY-type, and Late exocytosis, associated with Golgi transport
DVH24_027716, DVH24_007216, DVH24_037398, DVH24_018673, DVH24_037071, DVH24_042807, DVH24_001640, DVH24_040665, DVH24_001972, DVH24_004744, DVH24_004715, DVH24_027344, DVH24_028548, DVH24_031941, DVH24_031619, DVH24_031618, DVH24_021006, DVH24_020944, DVH24_024372, DVH24_013670, DVH24_010349, DVH24_001431, DVH24_002589, DVH24_026376, DVH24_022914 -> Mixed, incl. Zinc finger, CTCHY-type, and Late exocytosis, associated with Golgi transport
DVH24_027716, DVH24_037398, DVH24_042807, DVH24_001640, DVH24_004715, DVH24_027344, DVH24_028548, DVH24_031619, DVH24_031618, DVH24_021006, DVH24_020944, DVH24_013670, DVH24_010349, DVH24_001431, DVH24_002589, DVH24_026376 -> Mixed, incl. Zinc finger, CTCHY-type, and Protein of unknown function (DUF3675)
DVH24_037398, DVH24_042807, DVH24_004715, DVH24_027344, DVH24_028548, DVH24_031619, DVH24_010349, DVH24_002589 -> Mixed, incl. Protein of unknown function (DUF3675) , and Negative regulation of organ growth
